Target: Sorbs1
Organism: Rattus norvegicus (translated from human by orthology)
Evidence: text mining, prediction, high-throughput screens or automatic expansion of pathway diagrams; not curated as such by hand
Identifier: A0A8I6AFH7

Text-mined or predicted regulation:
- Cdk1 (Cyclin-dependent kinase 1) acts on Sorbs1 [NetworKIN; PMID 17570479]
- Gsk3b acts on Sorbs1 [NetworKIN; PMID 17570479]
- Rps6ka3 acts on Sorbs1 [NetworKIN; PMID 17570479]
- Transcription factors without a cited paper, each regulates transcription of Sorbs1: A0A0G2JXN7, Nfe2l2, Pdx1, Sox10 [JASPAR, ReMap, DoRothEA confidence C]; A0A0G2K7Q3, Etv4, Klf1 [HOCOMOCO, ReMap, DoRothEA confidence C]; A0A8I5ZMQ8, A6IHU9, Fos, Foxa1, Gata2, Hnf4a, Tal1 [PAZAR, ReMap, DoRothEA confidence B]; A0A8I5ZMT2, Epas1, Meis2, Nfe2l1, Nfic [ARACNe-GTEx, ReMap, DoRothEA confidence C]; A0A8I5ZW83, A6HC66, A6HJ62, A6ILF7, A6IUK8, A6JDG0, A6JX14, A6K4S7, A6K7B1, A6KCI3, Arid3a, Arnt, Atf2, Atf3, Atf7, B0BMU5, Batf, Cdx2, Cebpb, Cebpd, Clock, Creb1, Crem, Cux1, E2f5, Ebf1, Elf3, Eomes, Fosl1, Fosl2, Foxk2, Foxo1, Gata1, Gata6, Hmbox1, Ikzf1, Irf1, Jun, Jund, Klf6, Mbd1, Mef2a, Mef2c, Nfe2, Nfya, Nr2f2, Nr2f6, Nr3c1, Onecut1, Pax8, Pgr, Pknox1, Prox1, Q6MG87, Rela, Runx3, Smad1, Smad3, Sox13, Sox6, Sp1, Tcf7, Tcf7l2, Tead4, Tp63, Yy1, Zc3h8, Zeb2, Zfp644, Zfp658, Zkscan1, Znf143, Znf24 [ReMap, DoRothEA confidence D]; A6JIQ4 [ARACNe-GTEx, JASPAR, ReMap, DoRothEA confidence B]; Egr1, Esr1, Prdm14, Spi1, Tfap2c, Tp53 [PAZAR, DoRothEA confidence D]; Hnf4g [HOCOMOCO, JASPAR, ReMap, DoRothEA confidence C]; Mitf [ARACNe-GTEx, PAZAR, ReMap, DoRothEA confidence B]